Organism: Mus musculus (translated from human by orthology)
Evidence: text mining, prediction, high-throughput screens or automatic expansion of pathway diagrams; not curated as such by hand

Text-mined or predicted regulation:
1. Transcription factors without a cited paper, each regulates transcription of [this gene product]: Ctcf [ENCODE-distal, PAZAR, DoRothEA confidence D]; Egr1, Esr1, Hnf4a, Runx1 [PAZAR, DoRothEA confidence D]; Ep300 [ENCODE-distal]; Foxa1, Tfap2c [ARACNe-GTEx, PAZAR, DoRothEA confidence D]; Tcf4 [ENCODE-proximal]

Target: Fam3b
Identifier: Q9D309
Protein name: Protein FAM3B